Ribosome 50S subunit in Minwuia IMCC3009

Genome GCF_029909415.1 (Alphaproteobacteria); 32 of 33 orthologous groups present.

- RplA, Ribosomal protein L1 (COG0081): QGV55_RS14000 (WP_281016168.1, 234 aa)
- RplB, Ribosomal protein L2 (COG0090): QGV55_RS13935 (WP_281016180.1, 277 aa)
- RplC, Ribosomal protein L3 (COG0087): QGV55_RS13950 (WP_281016178.1, 250 aa)
- RplD, Ribosomal protein L4 (COG0088): QGV55_RS13945 (WP_281019864.1, 206 aa)
- RplE, Ribosomal protein L5 (COG0094): QGV55_RS13890 (WP_281016189.1, 183 aa)
- RplF, Ribosomal protein L6P/L9E (COG0097): QGV55_RS13875 (WP_281016192.1, 177 aa)
- RplI, Ribosomal protein L9 (COG0359): QGV55_RS02690 (WP_281018410.1, 212 aa)
- RplJ, Ribosomal protein L10 (COG0244): QGV55_RS13995 (WP_281016169.1, 171 aa)
- RplK, Ribosomal protein L11 (COG0080): QGV55_RS14005 (WP_281016166.1, 142 aa)
- RplL, Ribosomal protein L7/L12 (COG0222): QGV55_RS13990 (WP_281016170.1, 126 aa)
- RplM, Ribosomal protein L13 (COG0102): QGV55_RS10655 (WP_281016825.1, 152 aa)
- RplN, Ribosomal protein L14 (COG0093): QGV55_RS13900 (WP_281016187.1, 122 aa)
- RplP, Ribosomal protein L16/L10AE (COG0197): QGV55_RS13915 (WP_281016184.1, 139 aa)
- RplQ, Ribosomal protein L17 (COG0203): QGV55_RS13825 (WP_281016200.1, 142 aa)
- RplR, Ribosomal protein L18 (COG0256): QGV55_RS13870 (WP_281016193.1, 122 aa)
- RplS, Ribosomal protein L19 (COG0335): QGV55_RS02310 (WP_281018486.1, 126 aa)
- RplT, Ribosomal protein L20 (COG0292): QGV55_RS08540 (WP_281017247.1, 124 aa)
- RplU, Ribosomal protein L21 (COG0261): QGV55_RS03575 (WP_281018231.1, 104 aa)
- RplV, Ribosomal protein L22 (COG0091): QGV55_RS13925 (WP_281016182.1, 126 aa)
- RplW, Ribosomal protein L23 (COG0089): QGV55_RS13940 (WP_281016179.1, 97 aa)
- RplX, Ribosomal protein L24 (COG0198): QGV55_RS13895 (WP_281016188.1, 107 aa)
- RplY, Ribosomal protein L25 (general stress protein Ctc) (COG1825): QGV55_RS00280 (WP_281018886.1, 218 aa)
- RpmA, Ribosomal protein L27 (COG0211): QGV55_RS03570 (WP_281018232.1, 89 aa)
- RpmB, Ribosomal protein L28 (COG0227): QGV55_RS17390 (WP_281019374.1, 104 aa)
- RpmC, Ribosomal protein L29 (COG0255): QGV55_RS13910 (WP_281016185.1, 64 aa)
- RpmD, Ribosomal protein L30/L7E (COG1841): QGV55_RS13860 (WP_281016195.1, 63 aa)
- RpmE, Ribosomal protein L31 (COG0254): QGV55_RS11430 (WP_281016685.1, 73 aa)
- RpmF, Ribosomal protein L32 (COG0333): QGV55_RS09540 (WP_281017045.1, 61 aa)
- RpmG, Ribosomal protein L33 (COG0267): QGV55_RS17000 (WP_281019449.1, 55 aa)
- RpmH, Ribosomal protein L34 (COG0230): QGV55_RS14720 (WP_281016027.1, 44 aa)
- RpmI, Ribosomal protein L35 (COG0291): QGV55_RS08535 (WP_281019876.1, 65 aa)
- RpmJ, Ribosomal protein L36 (COG0257): QGV55_RS16890 (WP_281019471.1, 41 aa)
Not found in this genome: RplO (COG0200)
